Lipopolysaccharide biosynthesis in Alteromonas hispanica

Class: Bacterial outer membrane biogenesis. Proteins placed by automatic annotation (unreviewed entries).

Member: 3-deoxy-8-phosphooctulonate synthase (EC 2.5.1.55). Genes: kdsA (GTW09_02745, A0A6L9MRB2)
  D-arabinose 5-phosphate + phosphoenolpyruvate + H2O = 3-deoxy-alpha-D-manno-2-octulosonate-8-phosphate + phosphate [RHEA:14053]
Member: Kdo2-lipid IVA acyltransferase (EC 2.3.1.241). Genes: lpxL (GTW09_08920, A0A6L9MUC8)
  an alpha-Kdo-(2->4)-alpha-Kdo-(2->6)-lipid IVA + a fatty acyl-[ACP] = an alpha-Kdo-(2->4)-alpha-Kdo-(2->6)-(acyl)-lipid IVA + holo-[ACP] [RHEA:69396]
